A KEGG organism pathway
Organism: Gelria sp. Kuro-4 (Prokaryotes > Bacteria > Clostridia > Gelria)
Derived from the reference map by orthology, which does not show that the pathway is active here.
Only part of this genome's gene assignments is listed here.

## Genes
* kuro4_12570: serine acetyltransferase [K00640; EC 2.3.1.30]
* kuro4_08840: undecaprenyl-phosphate alpha-N-acetylglucosaminyl 1-phosphate transferase [K02851; EC 2.7.8.33, 2.7.8.35]

Name of this pathway: Exopolysaccharide biosynthesis - Gelria sp. Kuro-4
KEGG pathway gek00543
Class: Metabolism > Glycan biosynthesis and metabolism
